Riboflavin metabolism - Ahaetulla prasina (Asian vine snake)
KEGG pathway apri00740
Organism: Ahaetulla prasina (Asian vine snake) (Eukaryotes > Animals > Reptiles > Squamata)
Projected from a reference pathway through KEGG orthologs, so not all of it need apply to this organism.
Class: Metabolism > Metabolism of cofactors and vitamins

## Reactions
* Riboflavin => FMN. ATP + Riboflavin <=> ADP + FMN (R00549, EC 2.7.1.26). Catalysed by riboflavin kinase: RFK (131192628).
* FMN => FAD. ATP + FMN <=> Diphosphate + FAD (R00161, EC 2.7.7.2). Catalysed by FAD synthetase: FLAD1 (131186586).
* FMN => Riboflavin. FMN + H2O <=> Riboflavin + Orthophosphate (R00548, EC 3.1.3.2). Catalysed by tartrate-resistant acid phosphatase type 5: ACP5 (131193177); low molecular weight phosphotyrosine protein phosphatase: ACP1 (131195619); lysosomal acid phosphatase: ACP2 (131187479).
* Riboflavin => Reduced riboflavin. Reduced riboflavin + NADP+ <=> Riboflavin + NADPH + H+ (R05707, EC 1.5.1.30). Catalysed by biliverdin reductase / flavin reductase: BLVRB (131204274).
* FAD => FMN. FAD + H2O <=> AMP + FMN (R00160, EC 3.6.1.9). Catalysed by ectonucleotide pyrophosphatase/phosphodiesterase family member 1/3: ENPP1 (131192513), ENPP3 (131192523).
* FAD => FADH2. FAD + NADPH + H+ <=> FADH2 + NADP+ (R09520, EC 1.5.1.30). Catalysed by biliverdin reductase / flavin reductase: BLVRB.
